Protein biosynthesis > ribosome biogenesis > large ribosomal subunit (LSU) > LSU processome > 60S ribosomal subunit cytoplasmic maturation > maturation factor (Sdo1)
Schrenkiella parvula, MapMan bin assignment (PLAZA 5.0)

Identifier: 17.1.2.2.3.5
Parent bin: Protein biosynthesis > ribosome biogenesis > large ribosomal subunit (LSU) > LSU processome > 60S ribosomal subunit cytoplasmic maturation

Genes assigned to this bin (1):
- Sp1g33080
